Clusters of the STRING functional association network
Organism: Cricetulus griseus

BBSome: I79_001238, Ttc8, Bbs4, I79_010469, Bbs9
Drought induced 19 protein type, zinc-binding domain, and AF-2 domain binding: Rnf166, Znf653, Rnf114, Coro7, Klhl28
Mostly uncharacterized, incl. EIG121-like, and phosphatidylinositol-3,4,5-trisphosphate 3-phosphatase activity: Sprtn, Mast2, I79_003189, Marchf3, I79_004948, Tnks, I79_006430, Glmp, I79_010083, Trim27, Ppp2r3a, Ddit4, Rnf146, Klhl24, I79_018586, I79_020732, Hace1, Elapor1, I79_021288, Dusp5, I79_023808, I79_024748
Mixed, incl. phosphatidylinositol-3,4,5-trisphosphate 3-phosphatase activity, and Protein auto-ADP-ribosylation: Sprtn, Mast2, I79_003189, Marchf3, I79_004948, Tnks, I79_010083, Trim27, Ppp2r3a, Rnf146, I79_018586, I79_021288, I79_023808
Mixed, incl. Apoptosis regulator, Mcl-1, and Negative regulation of telomeric DNA binding: I79_004948, Tnks, I79_010083, Trim27, Rnf146, I79_023808
EIG121-like, and Domain Homologous to E6-AP Carboxyl Terminus with: Glmp, I79_020732, Hace1, Elapor1, I79_024748
Mixed, incl. Stathmin, conserved site, and Cyclin-dependent protein serine/threonine kinase activator activity: Htt, Cacybp, C2cd5, Ccny, Cdk5, Siah2, I79_009801, Stmn3, I79_010620, I79_011286, Hdac6, I79_012339, Ccnyl1, Stmn2, I79_015319, Siah1, Tox2, Fibp, Tardbp, Rest, I79_020630, Cdk16, I79_022157, Cables1, I79_023935, I79_025812
Mixed, incl. Stathmin, conserved site, and Synphilin-1: Htt, Cacybp, Siah2, I79_009801, Stmn3, I79_010620, I79_011286, Hdac6, I79_012339, Stmn2, Siah1, Tox2, Tardbp, Rest, I79_020630, I79_022157, I79_023935, I79_025812
Mixed, incl. Synphilin-1, and Zinc finger, SIAH-type: Htt, Cacybp, Siah2, I79_009801, I79_010620, Hdac6, Siah1, Tardbp, Rest, I79_020630, I79_022157, I79_023935
Mixed, incl. Synphilin-1, and Zinc finger, SIAH-type: Cacybp, Siah2, I79_009801, I79_010620, Siah1, I79_020630, I79_023935
Mixed, incl. Tubulin deacetylase activity, and Nuclear inner membrane organization: Htt, Hdac6, Tardbp, Rest, I79_022157
Stathmin, conserved site, and Tau and MAP protein, tubulin-binding repeat: Stmn3, I79_011286, I79_012339, Stmn2, Tox2, I79_025812
Mixed, incl. Protein kinase 5 complex, and CDK5 and ABL1 enzyme substrate 1/2: Ccny, Cdk5, Ccnyl1, I79_015319, Cdk16, Cables1
Ubiquitin specific protease, conserved site, and Cysteine-type deubiquitinase activity: Usp9x, Rwdd2b, USP16, Hid1, Usp7, I79_002116, Wdr20, Rnf123, Usp4, I79_007088, Mkrn1, Usp48, Uvssa, Otud6b, I79_012242, I79_012378, Wdr48, Mroh1, I79_015345, Tox4, I79_016678, Rnf215, Otud6a, Usp35, Zup1, Usp13, Usp19, Usp11, I79_020986, Usp40, I79_021745, I79_022060, Prr27, I79_023232, I79_023355, I79_023356, CUNH8orf33, Znf16, I79_025330, I79_025851
Mixed, incl. Ubiquitin specific protease, conserved site, and Positive regulation of protein deubiquitination: Usp9x, Rwdd2b, USP16, Hid1, Usp7, I79_002116, Wdr20, Rnf123, Usp4, I79_007088, Mkrn1, Usp48, Uvssa, Otud6b, I79_012242, I79_012378, Wdr48, Tox4, I79_016678, Rnf215, Otud6a, Usp35, Zup1, Usp13, Usp19, Usp11, I79_020986, Usp40, I79_021745, I79_022060, Prr27, I79_023355, I79_023356, I79_025851
Mixed, incl. Ubiquitin specific protease, conserved site, and Positive regulation of protein deubiquitination: Usp9x, Hid1, Usp7, I79_002116, Wdr20, Rnf123, I79_007088, Usp48, Uvssa, Otud6b, I79_012242, I79_012378, Wdr48, I79_016678, Otud6a, Usp35, Zup1, Usp13, Usp19, Usp11, I79_020986, Usp40, I79_021745, Prr27, I79_023355, I79_025851
Mixed, incl. Lys48-specific deubiquitinase activity, and Peptidase C19, ubiquitin carboxyl-terminal hydrolase: Usp9x, Hid1, Usp7, Rnf123, I79_007088, Usp48, Uvssa, Otud6b, I79_012242, I79_016678, Zup1, Usp13, Usp19, Usp11, I79_020986, Usp40, I79_025851
Mixed, incl. E3 ubiquitin-protein ligase RNF123/RSPRY1-like, and Ubiquitin-like domain: Rnf123, Usp19, Usp11, I79_020986, I79_025851
Mixed, incl. Transcription-coupled nucleotide-excision repair, and Ubiquitinyl hydrolase, variant UBP zinc finger: Hid1, Usp7, Usp48, Uvssa, I79_016678, Usp40
Positive regulation of protein deubiquitination, and Ubiquitin carboxyl-terminal hydrolase: I79_002116, Wdr20, I79_012378, Wdr48, I79_021745
Mixed, incl. Negative regulation of T-helper 2 cell differentiation, and Zinc finger, TRAF-type: Mroh1, I79_015345, I79_023232, CUNH8orf33, Znf16, I79_025330
Mixed, incl. Protein desumoylation, and PML body: Banp, I79_000618, Pnrc1, Tp63, I79_000932, Mdm2, Senp3, Fam117b, I79_003024, Hipk3, Usf3, I79_003539, Pias3, Cenpi, I79_005909, Rad54l2, I79_007078, I79_007576, Dyrk3, Pml, Dcaf7, Hipk2, I79_010457, Glcci1, I79_011199, I79_011258, Mycl, Hipk4, Magt1, I79_012926, I79_013082, I79_013431, Senp7, I79_014363, I79_014638, Dyrk1a, I79_016279, Pin4, Senp6, Ccdc9, I79_018474, I79_018764, Rita1, Daxx, Nfatc2ip, I79_019631, I79_019632, I79_019853, Rnf169, Inka2, I79_021784, Amer1, I79_022084, I79_022174, Las1l, I79_023241, I79_023900, I79_025025, Nol9, I79_025377
Mixed, incl. Sumo-dependent protein binding, and Regulation of TP53 Activity through Association with Co-factors: Banp, Tp63, Mdm2, Fam117b, I79_003024, Hipk3, I79_005909, Rad54l2, I79_007576, Pml, Dcaf7, Hipk2, Glcci1, Mycl, Hipk4, Magt1, I79_012926, I79_013082, Dyrk1a, Pin4, Rita1, Daxx, Rnf169, Inka2, Amer1, I79_022084, I79_023241, I79_023900
Mixed, incl. Sumo-dependent protein binding, and SWIB/MDM2 domain: Banp, Tp63, Mdm2, I79_003024, Hipk3, I79_005909, I79_007576, Pml, Hipk2, Mycl, Hipk4, Magt1, I79_012926, I79_013082, Pin4, Rita1, Daxx, I79_022084, I79_023241
Mixed, incl. Sumo-dependent protein binding, and SWIB/MDM2 domain: Banp, Tp63, Mdm2, I79_007576, Pml, Mycl, Magt1, I79_012926, Daxx, I79_022084, I79_023241
SWIB/MDM2 domain, and P53 DNA-binding domain: Tp63, Mdm2, I79_007576, Mycl, I79_023241
Sumo-dependent protein binding, and HSR domain: Pml, Magt1, I79_012926, Daxx, I79_022084
Peptidyl-prolyl cis-trans isomerase, PpiC-type, and Negative regulation of JUN kinase activity: Hipk3, I79_005909, Hipk2, Hipk4, Pin4
Mixed, incl. Protein Family FAM117, and Amyloid-beta formation: Rad54l2, Dcaf7, Glcci1, Dyrk1a, Rnf169
Mixed, incl. Ulp1 protease family, C-terminal catalytic domain, and SUMO is proteolytically processed: I79_000618, I79_000932, Senp3, Usf3, I79_003539, Pias3, I79_007078, I79_010457, I79_011199, I79_011258, I79_013431, Senp7, I79_014363, I79_014638, I79_016279, Senp6, I79_018474, I79_018764, Nfatc2ip, I79_019631, I79_019632, I79_019853, I79_021784, I79_022174, Las1l, Nol9, I79_025377
Mixed, incl. Ulp1 protease family, C-terminal catalytic domain, and Cleavage in ITS2 between 5.8S rRNA and LSU-rRNA of tricistronic rRNA transcript (SSU-rRNA, 5.8S rRNA, LSU-rRNA): I79_000618, I79_000932, Senp3, Pias3, I79_007078, I79_010457, I79_011199, I79_011258, I79_013431, Senp7, I79_014638, I79_016279, Senp6, I79_018474, I79_018764, Nfatc2ip, I79_019631, I79_019632, I79_021784, I79_022174, Las1l, Nol9
Mixed, incl. Ulp1 protease family, C-terminal catalytic domain, and Cleavage in ITS2 between 5.8S rRNA and LSU-rRNA of tricistronic rRNA transcript (SSU-rRNA, 5.8S rRNA, LSU-rRNA): I79_000618, I79_000932, Senp3, Pias3, I79_011258, I79_013431, Senp7, I79_014638, Senp6, I79_018474, I79_018764, Nfatc2ip, I79_019631, I79_019632, I79_021784, Las1l, Nol9
Cleavage in ITS2 between 5.8S rRNA and LSU-rRNA of tricistronic rRNA transcript (SSU-rRNA, 5.8S rRNA, LSU-rRNA), and Sentrin-specific protease 3/5, conserved domain: Senp3, I79_013431, I79_018474, Las1l, Nol9
SUMO-specific endopeptidase activity, and Rad60/SUMO-like domain: I79_000932, Pias3, Senp7, I79_014638, Nfatc2ip, I79_021784
Nucleosome core, and Barr body: I79_000682, Hat1, Kdm1b, I79_002820, I79_003878, I79_003879, CgPICR_014462, CgPICR_009863, I79_004539, CgPICR_014457, CgPICR_014458, I79_004825, I79_005256, I79_005257, I79_005864, I79_006049, I79_006416, Kat2b, Hdac9, I79_008687, CgPICR_009864, I79_008695, I79_008696, I79_008698, CgPICR_009874, I79_008705, I79_008709, CgPICR_009876, I79_008713, I79_008714, I79_008720, I79_008721, Mysm1, I79_010126, I79_010992, Nsd2, Kat2a, I79_011871, I79_012822, I79_012827, I79_012828, I79_012829, I79_012831, I79_013026, I79_013678, I79_014809, CgPICR_014095, I79_016941, I79_018405, I79_018567, I79_020102, CgPICR_009887, Hdac8, I79_021761, Hdac7, I79_023605, I79_024903, CgPICR_009899, I79_025665, H671_2g5756
Nucleosome core, and Barr body: I79_000682, Hat1, I79_002820, I79_003878, I79_003879, CgPICR_014462, CgPICR_009863, I79_004539, CgPICR_014457, I79_004825, I79_005256, I79_005257, I79_005864, I79_006049, I79_006416, Kat2b, Hdac9, I79_008687, CgPICR_009864, I79_008698, CgPICR_009874, I79_008705, I79_008709, CgPICR_009876, I79_008713, I79_008714, I79_008720, I79_008721, Mysm1, I79_010126, I79_010992, Nsd2, Kat2a, I79_011871, I79_012822, I79_012827, I79_012828, I79_012829, I79_014809, CgPICR_014095, I79_016941, I79_018405, I79_020102, CgPICR_009887, Hdac8, I79_021761, Hdac7, I79_023605, I79_024903, CgPICR_009899, I79_025665, H671_2g5756
Histone H2A/H2B/H3, and Histone H4: I79_000682, Hat1, I79_003878, I79_003879, CgPICR_014462, CgPICR_009863, I79_004539, I79_005256, I79_005257, I79_005864, I79_006049, I79_006416, Kat2b, I79_008687, CgPICR_009864, I79_008698, CgPICR_009874, I79_008705, CgPICR_009876, I79_008713, I79_008714, Mysm1, I79_010126, Kat2a, I79_012827, I79_012828, I79_014809, I79_016941, I79_018405, I79_020102, I79_021761, I79_023605, I79_024903, I79_025665, H671_2g5756
Histone H2A/H2B/H3, and Histone H4: I79_003878, I79_003879, CgPICR_014462, I79_004539, I79_005256, I79_005257, I79_005864, I79_006049, I79_006416, Kat2b, I79_008687, I79_008698, I79_008705, I79_008713, I79_008714, Mysm1, Kat2a, I79_012828, I79_014809, I79_016941, I79_018405, I79_020102, I79_021761, I79_024903, I79_025665
Nucleosome core, and PCAF, N-terminal: I79_003878, I79_003879, I79_004539, I79_005864, I79_006416, Kat2b, I79_008687, I79_008698, I79_008705, I79_008714, Mysm1, Kat2a, I79_012828, I79_016941, I79_018405, I79_020102, I79_024903, I79_025665
Mixed, incl. Histone H3, and PCAF, N-terminal: I79_003879, I79_004539, I79_005864, I79_006416, Kat2b, I79_008687, I79_008698, I79_008705, I79_008714, Mysm1, Kat2a, I79_020102, I79_025665
